One subsystem of 8010 (GEMsforTrophicLevels), a genome-scale metabolic model of Esox lucius: 76 reactions and 13 genes.

1. HMR_7373, EC 3.2.1.51
   H2O + keratan sulfate I → 6-deoxy-L-galactose + keratan sulfate I, degradation product 1  (extracellular)
   Genes: LOC105009639 or fuca2

2. HMR_7375, EC 3.2.1.51
   H2O + keratan sulfate I → 6-deoxy-L-galactose + keratan sulfate I, degradation product 1  (lysosome)
   Genes: LOC105009639 or fuca2

3. HMR_7376, EC 3.5.1.26
   H2O + keratan sulfate I, degradation product 1 → [protein]-L-asparagine + keratan sulfate I, degradation product 2  (lysosome)
   Genes: aga

4. HMR_7377, EC 3.2.1.96
   H2O + keratan sulfate I, degradation product 2 → keratan sulfate I, degradation product 3 + N-acetylglucosamine  (lysosome)
   Genes: engase

5. HMR_7378, EC 3.1.6.4, 3.2.1.18, 3.2.1.23, 3.4.16.5
   H2O + keratan sulfate I, degradation product 3 → keratan sulfate I, degradation product 4 + N-acetylneuraminate  (lysosome)
   Genes: neu1 and ctsa and galns and glb1

6. HMR_7379, EC 3.1.6.4, 3.2.1.18, 3.2.1.23, 3.4.16.5
   H2O + keratan sulfate I, degradation product 4 → H+ + keratan sulfate I, degradation product 5 + sulfate  (lysosome)
   Genes: neu1 and ctsa and galns and glb1

7. HMR_7380, EC 3.1.6.4, 3.2.1.18, 3.2.1.23, 3.4.16.5
   2 H2O + keratan sulfate I, degradation product 5 → 2 galactose + keratan sulfate I, degradation product 6  (lysosome)
   Genes: neu1 and ctsa and galns and glb1

8. HMR_7381, EC 3.1.6.14
   H2O + keratan sulfate I, degradation product 6 → H+ + keratan sulfate I, degradation product 7 + sulfate  (lysosome)
   Genes: gnsa

9. HMR_7383, EC 3.2.1.52
   2 H2O + keratan sulfate I, degradation product 7 → keratan sulfate I, degradation product 8 + 2 N-acetylglucosamine  (lysosome)
   Genes: hexb or hexa or hexd

10. HMR_7384, EC 3.1.6.4, 3.2.1.18, 3.2.1.23, 3.4.16.5
   H2O + keratan sulfate I, degradation product 8 → galactose + keratan sulfate I, degradation product 9  (lysosome)
   Genes: neu1 and ctsa and galns and glb1

11. HMR_7385, EC 3.1.6.14
   H2O + keratan sulfate I, degradation product 9 → H+ + keratan sulfate I, degradation product 10 + sulfate  (lysosome)
   Genes: gnsa

12. HMR_7386, EC 3.2.1.52
   H2O + keratan sulfate I, degradation product 10 → keratan sulfate I, degradation product 11 + N-acetylglucosamine  (lysosome)
   Genes: hexb or hexa or hexd

13. HMR_7388, EC 3.1.6.4, 3.2.1.18, 3.2.1.23, 3.4.16.5
   H2O + keratan sulfate I, degradation product 11 → galactose + keratan sulfate I, degradation product 12  (lysosome)
   Genes: neu1 and ctsa and galns and glb1

14. HMR_7389, EC 3.1.6.14
   H2O + keratan sulfate I, degradation product 12 → H+ + keratan sulfate I, degradation product 13 + sulfate  (lysosome)
   Genes: gnsa

15. HMR_7390, EC 3.2.1.52
   H2O + keratan sulfate I, degradation product 13 → keratan sulfate I, degradation product 14 + N-acetylglucosamine  (lysosome)
   Genes: hexb or hexa or hexd

16. HMR_7392, EC 3.1.6.4, 3.2.1.18, 3.2.1.23, 3.4.16.5
   H2O + keratan sulfate I, degradation product 14 → galactose + keratan sulfate I, degradation product 15  (lysosome)
   Genes: neu1 and ctsa and galns and glb1

17. HMR_7393, EC 3.1.6.14
   H2O + keratan sulfate I, degradation product 15 → H+ + keratan sulfate I, degradation product 16 + sulfate  (lysosome)
   Genes: gnsa

18. HMR_7394, EC 3.2.1.52
   H2O + keratan sulfate I, degradation product 16 → keratan sulfate I, degradation product 17 + N-acetylglucosamine  (lysosome)
   Genes: hexb or hexa or hexd

19. HMR_7396, EC 3.1.6.4, 3.2.1.18, 3.2.1.23, 3.4.16.5
   H2O + keratan sulfate I, degradation product 17 → galactose + keratan sulfate I, degradation product 18  (lysosome)
   Genes: neu1 and ctsa and galns and glb1

20. HMR_7397, EC 3.1.6.14
   H2O + keratan sulfate I, degradation product 18 → H+ + keratan sulfate I, degradation product 19 + sulfate  (lysosome)
   Genes: gnsa

21. HMR_7399, EC 3.2.1.52
   H2O + keratan sulfate I, degradation product 19 → keratan sulfate I, degradation product 20 + N-acetylglucosamine  (lysosome)
   Genes: hexb or hexa or hexd

22. HMR_7400, EC 3.1.6.4, 3.2.1.18, 3.2.1.23, 3.4.16.5
   H2O + keratan sulfate I, degradation product 20 → galactose + keratan sulfate I, degradation product 21  (lysosome)
   Genes: neu1 and ctsa and galns and glb1

23. HMR_7401, EC 3.1.6.14
   H2O + keratan sulfate I, degradation product 21 → H+ + keratan sulfate I, degradation product 22 + sulfate  (lysosome)
   Genes: gnsa

24. HMR_7402, EC 3.2.1.52
   H2O + keratan sulfate I, degradation product 22 → keratan sulfate I, degradation product 23 + N-acetylglucosamine  (lysosome)
   Genes: hexb or hexa or hexd

25. HMR_7404, EC 3.1.6.4, 3.2.1.18, 3.2.1.23, 3.4.16.5
   H2O + keratan sulfate I, degradation product 23 → galactose + keratan sulfate I, degradation product 24  (lysosome)
   Genes: neu1 and ctsa and galns and glb1

26. HMR_7405, EC 3.1.6.14
   H2O + keratan sulfate I, degradation product 24 → H+ + keratan sulfate I, degradation product 25 + sulfate  (lysosome)
   Genes: gnsa

27. HMR_7406, EC 3.2.1.52
   H2O + keratan sulfate I, degradation product 25 → keratan sulfate I, degradation product 26 + N-acetylglucosamine  (lysosome)
   Genes: hexb or hexa or hexd

28. HMR_7408, EC 3.1.6.4, 3.2.1.18, 3.2.1.23, 3.4.16.5
   H2O + keratan sulfate I, degradation product 26 → galactose + keratan sulfate I, degradation product 27  (lysosome)
   Genes: neu1 and ctsa and galns and glb1

29. HMR_7409, EC 3.1.6.14
   H2O + keratan sulfate I, degradation product 27 → H+ + keratan sulfate I, degradation product 28 + sulfate  (lysosome)
   Genes: gnsa

30. HMR_7410, EC 3.2.1.52
   H2O + keratan sulfate I, degradation product 28 → keratan sulfate I, degradation product 29 + N-acetylglucosamine  (lysosome)
   Genes: hexb or hexa or hexd

31. HMR_7412, EC 3.1.6.4, 3.2.1.18, 3.2.1.23, 3.4.16.5
   H2O + keratan sulfate I, degradation product 29 → galactose + keratan sulfate I, degradation product 30  (lysosome)
   Genes: neu1 and ctsa and galns and glb1

32. HMR_7413, EC 3.1.6.14
   H2O + keratan sulfate I, degradation product 30 → H+ + keratan sulfate I, degradation product 31 + sulfate  (lysosome)
   Genes: gnsa

33. HMR_7414, EC 3.2.1.52
   H2O + keratan sulfate I, degradation product 31 → keratan sulfate I, degradation product 32 + N-acetylglucosamine  (lysosome)
   Genes: hexb or hexa or hexd

34. HMR_7416, EC 3.1.6.4, 3.2.1.18, 3.2.1.23, 3.4.16.5
   H2O + keratan sulfate I, degradation product 32 → galactose + keratan sulfate I, degradation product 33  (lysosome)
   Genes: neu1 and ctsa and galns and glb1

35. HMR_7417, EC 3.1.6.14
   H2O + keratan sulfate I, degradation product 33 → H+ + keratan sulfate I, degradation product 34 + sulfate  (lysosome)
   Genes: gnsa

36. HMR_7419, EC 3.2.1.52
   H2O + keratan sulfate I, degradation product 34 → keratan sulfate I, degradation product 35 + N-acetylglucosamine  (lysosome)
   Genes: hexb or hexa or hexd

37. HMR_7420, EC 3.1.6.4, 3.2.1.18, 3.2.1.23, 3.4.16.5
   H2O + keratan sulfate I, degradation product 35 → galactose + keratan sulfate I, degradation product 36  (lysosome)
   Genes: neu1 and ctsa and galns and glb1

38. HMR_7421, EC 3.1.6.14
   H2O + keratan sulfate I, degradation product 36 → H+ + keratan sulfate I, degradation product 37 + sulfate  (lysosome)
   Genes: gnsa

39. HMR_7422, EC 3.2.1.52
   H2O + keratan sulfate I, degradation product 37 → keratan sulfate I, degradation product 38 + N-acetylglucosamine  (lysosome)
   Genes: hexb or hexa or hexd

40. HMR_7424, EC 3.1.6.4, 3.2.1.18, 3.2.1.23, 3.4.16.5
   H2O + keratan sulfate I, degradation product 38 → galactose + keratan sulfate I, degradation product 39  (lysosome)
   Genes: neu1 and ctsa and galns and glb1

41. HMR_7425, EC 3.2.1.52
   H2O + keratan sulfate I, degradation product 39 → keratan sulfate I, degradation product 40 + N-acetylglucosamine  (lysosome)
   Genes: hexb or hexa or hexd

42. HMR_7426, EC 3.1.6.4, 3.2.1.18, 3.2.1.23, 3.4.16.5
   H2O + keratan sulfate I, degradation product 40 → galactose + keratan sulfate I, degradation product 41  (lysosome)
   Genes: neu1 and ctsa and galns and glb1

43. HMR_7427, EC 3.2.1.52
   H2O + keratan sulfate I, degradation product 41 → (alpha-D-mannosyl)2-beta-D-mannosyl-N-acetylglucosamine + N-acetylglucosamine  (lysosome)
   Genes: hexb or hexa or hexd

44. HMR_7423, EC 3.2.1.52
   2 H2O + keratan sulfate I, degradation product 36 → H+ + keratan sulfate I, degradation product 38 + N-acetylglucosamine + sulfate  (lysosome)
   Genes: hexb or hexa or hexd

45. HMR_7418, EC 3.2.1.52
   2 H2O + keratan sulfate I, degradation product 33 → H+ + keratan sulfate I, degradation product 35 + N-acetylglucosamine + sulfate  (lysosome)
   Genes: hexb or hexa or hexd

46. HMR_7415, EC 3.2.1.52
   2 H2O + keratan sulfate I, degradation product 30 → H+ + keratan sulfate I, degradation product 32 + N-acetylglucosamine + sulfate  (lysosome)
   Genes: hexb or hexa or hexd

47. HMR_7411, EC 3.2.1.52
   2 H2O + keratan sulfate I, degradation product 27 → H+ + keratan sulfate I, degradation product 29 + N-acetylglucosamine + sulfate  (lysosome)
   Genes: hexb or hexa or hexd

48. HMR_7407, EC 3.2.1.52
   2 H2O + keratan sulfate I, degradation product 24 → H+ + keratan sulfate I, degradation product 26 + N-acetylglucosamine + sulfate  (lysosome)
   Genes: hexb or hexa or hexd

49. HMR_7403, EC 3.2.1.52
   2 H2O + keratan sulfate I, degradation product 21 → H+ + keratan sulfate I, degradation product 23 + N-acetylglucosamine + sulfate  (lysosome)
   Genes: hexb or hexa or hexd

50. HMR_7398, EC 3.2.1.52
   2 H2O + keratan sulfate I, degradation product 18 → H+ + keratan sulfate I, degradation product 20 + N-acetylglucosamine + sulfate  (lysosome)
   Genes: hexb or hexa or hexd

51. HMR_7395, EC 3.2.1.52
   2 H2O + keratan sulfate I, degradation product 15 → H+ + keratan sulfate I, degradation product 17 + N-acetylglucosamine + sulfate  (lysosome)
   Genes: hexb or hexa or hexd

52. HMR_7391, EC 3.2.1.52
   2 H2O + keratan sulfate I, degradation product 12 → H+ + keratan sulfate I, degradation product 14 + N-acetylglucosamine + sulfate  (lysosome)
   Genes: hexb or hexa or hexd

53. HMR_7387, EC 3.2.1.52
   2 H2O + keratan sulfate I, degradation product 9 → H+ + keratan sulfate I, degradation product 11 + N-acetylglucosamine + sulfate  (lysosome)
   Genes: hexb or hexa or hexd

54. HMR_7382, EC 3.2.1.52
   3 H2O + keratan sulfate I, degradation product 6 → H+ + keratan sulfate I, degradation product 8 + 2 N-acetylglucosamine + sulfate  (lysosome)
   Genes: hexb or hexa or hexd

55. HMR_7455, EC 3.1.6.4, 3.2.1.18, 3.2.1.23, 3.4.16.5
   H2O + keratan sulfate II (core 2-linked) → keratan sulfate II (core 2-linked), degradation product 1 + N-acetylneuraminate  (lysosome)
   Genes: neu1 and ctsa and galns and glb1

56. HMR_7456, EC 3.1.6.4, 3.2.1.18, 3.2.1.23, 3.4.16.5
   H2O + keratan sulfate II (core 2-linked), degradation product 1 → H+ + keratan sulfate II (core 2-linked), degradation product 2 + sulfate  (lysosome)
   Genes: neu1 and ctsa and galns and glb1

57. HMR_7457, EC 3.1.6.4, 3.2.1.18, 3.2.1.23, 3.4.16.5
   2 H2O + keratan sulfate II (core 2-linked), degradation product 2 → 2 galactose + keratan sulfate II (core 2-linked), degradation product 3  (lysosome)
   Genes: neu1 and ctsa and galns and glb1

58. HMR_7458, EC 3.1.6.14
   H2O + keratan sulfate II (core 2-linked), degradation product 3 → H+ + keratan sulfate II (core 2-linked), degradation product 4 + sulfate  (lysosome)
   Genes: gnsa

59. HMR_7460, EC 3.2.1.52
   H2O + keratan sulfate II (core 2-linked), degradation product 4 → keratan sulfate II (core 2-linked), degradation product 5 + N-acetylglucosamine  (lysosome)
   Genes: hexb or hexa or hexd

60. HMR_7461, EC 3.1.6.4, 3.2.1.18, 3.2.1.23, 3.4.16.5
   H2O + keratan sulfate II (core 2-linked), degradation product 5 → galactose + keratan sulfate II (core 2-linked), degradation product 6  (lysosome)
   Genes: neu1 and ctsa and galns and glb1

61. HMR_7462, EC 3.2.1.52
   2 H2O + keratan sulfate II (core 2-linked), degradation product 6 → H+ + keratan sulfate II (core 2-linked), degradation product 8 + N-acetylglucosamine + sulfate  (lysosome)
   Genes: hexb or hexa or hexd

62. HMR_7465, EC 3.1.6.4, 3.2.1.18, 3.2.1.23, 3.4.16.5
   H2O + keratan sulfate II (core 2-linked), degradation product 8 → galactose + keratan sulfate II (core 2-linked), degradation product 9  (lysosome)
   Genes: neu1 and ctsa and galns and glb1

63. HMR_7466, EC 3.2.1.52
   H2O + keratan sulfate II (core 2-linked), degradation product 9 → F1alpha + N-acetylglucosamine  (lysosome)
   Genes: hexb or hexa or hexd

64. HMR_7467, EC 3.1.6.4, 3.2.1.18, 3.2.1.23, 3.4.16.5
   F1alpha + H2O → core 6 + galactose  (lysosome)
   Genes: neu1 and ctsa and galns and glb1

65. HMR_7468
   core 6 + H2O → N-acetylglucosamine + Tn-antigen  (lysosome)

66. Alpha-N-Acetylgalactosaminidase, EC 3.2.1.49
   H+ + Tn-antigen + UDP → [protein]-L-serine + UDP-N-acetyl-D-galactosamine  (lysosome)
   Genes: ENSELUG00000005169

67. N-Acetylgalactosaminidase, Alpha-, EC 3.2.1.49
   H+ + Tn-antigen + UDP → UDP-N-acetyl-D-galactosamine + Protein-Linked Serine Or Threonine Residue (O-Glycosylation Site)  (lysosome)
   Genes: ENSELUG00000005169
   Evidence: PMID 2174888, 2551294

68. HMR_7463, EC 3.1.6.14
   H2O + keratan sulfate II (core 2-linked), degradation product 6 → H+ + keratan sulfate II (core 2-linked), degradation product 7 + sulfate  (lysosome)
   Genes: gnsa

69. HMR_7464, EC 3.2.1.52
   H2O + keratan sulfate II (core 2-linked), degradation product 7 → keratan sulfate II (core 2-linked), degradation product 8 + N-acetylglucosamine  (lysosome)
   Genes: hexb or hexa or hexd

70. HMR_7459, EC 3.2.1.52
   2 H2O + keratan sulfate II (core 2-linked), degradation product 3 → H+ + keratan sulfate II (core 2-linked), degradation product 5 + N-acetylglucosamine + sulfate  (lysosome)
   Genes: hexb or hexa or hexd

71. HMR_7484, EC 3.1.6.4, 3.2.1.18, 3.2.1.23, 3.4.16.5
   H2O + keratan sulfate II (core 4-linked) → keratan sulfate II (core 4-linked), degradation product 1 + N-acetylneuraminate  (lysosome)
   Genes: neu1 and ctsa and galns and glb1

72. HMR_7485, EC 3.1.6.4, 3.2.1.18, 3.2.1.23, 3.4.16.5
   H2O + keratan sulfate II (core 4-linked), degradation product 1 → H+ + keratan sulfate II (core 4-linked), degradation product 2 + sulfate  (lysosome)
   Genes: neu1 and ctsa and galns and glb1

73. HMR_7486, EC 3.1.6.4, 3.2.1.18, 3.2.1.23, 3.4.16.5
   2 H2O + keratan sulfate II (core 4-linked), degradation product 2 → 2 galactose + keratan sulfate II (core 4-linked), degradation product 3  (lysosome)
   Genes: neu1 and ctsa and galns and glb1

74. HMR_7487, EC 3.1.6.14
   H2O + keratan sulfate II (core 4-linked), degradation product 3 → H+ + keratan sulfate II (core 4-linked), degradation product 4 + sulfate  (lysosome)
   Genes: gnsa

75. HMR_7489, EC 3.2.1.52
   2 H2O + keratan sulfate II (core 4-linked), degradation product 4 → keratan sulfate II (core 2-linked), degradation product 5 + 2 N-acetylglucosamine  (lysosome)
   Genes: hexb or hexa or hexd

76. HMR_7488, EC 3.2.1.52
   3 H2O + keratan sulfate II (core 4-linked), degradation product 3 → H+ + keratan sulfate II (core 2-linked), degradation product 5 + 2 N-acetylglucosamine + sulfate  (lysosome)
   Genes: hexb or hexa or hexd

Genes: LOC105009639, fuca2, aga, engase, neu1, ctsa, galns, glb1, gnsa, hexb, hexa, hexd, ENSELUG00000005169

Subsystem: Keratan sulfate degradation